3-deoxy-D-manno-octulosonate biosynthesis in Oceanicoccus sagamiensis

Class: Carbohydrate biosynthesis. Proteins placed by automatic annotation (unreviewed entries).

Sub-pathway: 3-deoxy-D-manno-octulosonate from D-ribulose 5-phosphate
Step 2 of 3: 3-deoxy-8-phosphooctulonate synthase (EC 2.5.1.55). Genes: kdsA (BST96_00665, A0A1X9NFG1)
  D-arabinose 5-phosphate + phosphoenolpyruvate + H2O = 3-deoxy-alpha-D-manno-2-octulosonate-8-phosphate + phosphate [RHEA:14053]
